Biosynthesis of unsaturated fatty acids - Rhizophagus irregularis
KEGG pathway rie01040
Organism: Rhizophagus irregularis (Eukaryotes > Fungi > Fungi incertae sedis > Mucoromycota)
Genes are placed on KEGG's reference pathway by orthology. The organism may not use every step.
Class: Metabolism > Lipid metabolism

## beta-Oxidation, peroxisome, VLCFA (module M00861, partly present)
1. (6Z,9Z,12Z,15Z,18Z,21Z)-Tetracosahexaenoyl-CoA => (2E,6Z,9Z,12Z,15Z,18Z,21Z)-Tetracosaheptaenoyl-CoA. (6Z,9Z,12Z,15Z,18Z,21Z)-Tetracosahexaenoyl-CoA + Oxygen <=> (2E,6Z,9Z,12Z,15Z,18Z,21Z)-Tetracosaheptaenoyl-CoA + Hydrogen peroxide (R07934, EC 1.3.3.6). Catalysed by acyl-CoA oxidase: OCT59_020469.
2. (2E,6Z,9Z,12Z,15Z,18Z,21Z)-Tetracosaheptaenoyl-CoA => (3R,6Z,9Z,12Z,15Z,18Z,21Z)-3-Hydroxytetracosahexaenoyl-CoA. Reaction R07935. No gene is listed for this step.
3. (3R,6Z,9Z,12Z,15Z,18Z,21Z)-3-Hydroxytetracosahexaenoyl-CoA => (6Z,9Z,12Z,15Z,18Z,21Z)-3-Oxotetracosahexaenoyl-CoA. Reaction R07936. No gene is listed for this step.
4. (6Z,9Z,12Z,15Z,18Z,21Z)-3-Oxotetracosahexaenoyl-CoA => (4Z,7Z,10Z,13Z,16Z,19Z)-Docosahexaenoyl-CoA. (4Z,7Z,10Z,13Z,16Z,19Z)-Docosahexaenoyl-CoA + Acetyl-CoA <=> CoA + (6Z,9Z,12Z,15Z,18Z,21Z)-3-Oxotetracosahexaenoyl-CoA (R07937, EC 2.3.1.16). Catalysed by acetyl-CoA acyltransferase 1: OCT59_014632.
5. New starting compound: (6Z,9Z,12Z,15Z,18Z)-Tetracosapentaenoyl-CoA => (2E,6Z,9Z,12Z,15Z,18Z)-Tetracosahexaenoyl-CoA. (6Z,9Z,12Z,15Z,18Z)-Tetracosapentaenoyl-CoA + Oxygen <=> (2E,6Z,9Z,12Z,15Z,18Z)-Tetracosahexaenoyl-CoA + Hydrogen peroxide (R07950, EC 1.3.3.6). Catalysed by acyl-CoA oxidase: OCT59_020469.
6. (2E,6Z,9Z,12Z,15Z,18Z)-Tetracosahexaenoyl-CoA => (3R,6Z,9Z,12Z,15Z,18Z)-3-Hydroxytetracosapentaenoyl-CoA. Reaction R07951. No gene is listed for this step.
7. (3R,6Z,9Z,12Z,15Z,18Z)-3-Hydroxytetracosapentaenoyl-CoA => (6Z,9Z,12Z,15Z,18Z)-3-Oxotetracosapentaenoyl-CoA. Reaction R07952. No gene is listed for this step.
8. (6Z,9Z,12Z,15Z,18Z)-3-Oxotetracosapentaenoyl-CoA => (4Z,7Z,10Z,13Z,16Z)-Docosapentaenoyl-CoA. (4Z,7Z,10Z,13Z,16Z)-Docosapentaenoyl-CoA + Acetyl-CoA <=> CoA + (6Z,9Z,12Z,15Z,18Z)-3-Oxotetracosapentaenoyl-CoA (R07953, EC 2.3.1.16). Catalysed by acetyl-CoA acyltransferase 1: OCT59_014632.

## Further reactions
- 3-Oxostearoyl-CoA + NADPH + H+ => NADP+ + 3-Hydroxyoctadecanoyl-CoA. 3-Oxostearoyl-CoA + NADPH + H+ <=> 3-Hydroxyoctadecanoyl-CoA + NADP+ (R07759, EC 1.1.1.330). Catalysed by 17beta-estradiol 17-dehydrogenase / very-long-chain 3-oxoacyl-CoA reductase: OCT59_007472.
